Pyruvate oxidation in Victivallales bacterium CCUG 44730

Genome GCA_002998355.1 (Other_Bacteria); 7 of 10 orthologous groups present.

- AcoB, Pyruvate/2-oxoglutarate/acetoin dehydrogenase complex, dehydrogenase (E1) component, beta subunit (COG0022; EC 1.2.4.1): C5Q97_16325 (AVM46190.1, 765 aa)
- AceF, Pyruvate/2-oxoglutarate dehydrogenase complex, dihydrolipoamide acyltransferase (E2) component (COG0508; EC 2.3.1.12): C5Q97_16320 (AVM46189.1, 461 aa)
- PorA, Pyruvate:ferredoxin oxidoreductase or related 2-oxoacid:ferredoxin oxidoreductase, alpha subunit (COG0674; EC 1.2.7.1): C5Q97_01015 (AVM43356.1, 1176 aa), C5Q97_08005 (AVM47206.1, 348 aa)
- PorB, Pyruvate:ferredoxin oxidoreductase or related 2-oxoacid:ferredoxin oxidoreductase, beta subunit (COG1013; EC 1.2.7.1): C5Q97_01015 (AVM43356.1, 1176 aa), C5Q97_08010 (AVM47207.1, 491 aa)
- PorG, Pyruvate:ferredoxin oxidoreductase or related 2-oxoacid:ferredoxin oxidoreductase, gamma subunit (COG1014; EC 1.2.7.1): C5Q97_01015 (AVM43356.1, 1176 aa), C5Q97_08010 (AVM47207.1, 491 aa), C5Q97_08100 (AVM44679.1, 190 aa), C5Q97_17350 (AVM46376.1, 157 aa)
- AcoA, TPP-dependent pyruvate or acetoin dehydrogenase subunit alpha (COG1071; EC 1.2.4.1): C5Q97_16325 (AVM46190.1, 765 aa)
- PflD, Pyruvate-formate lyase (COG1882; EC 2.3.1.54): C5Q97_05630 (AVM44220.1, 662 aa), C5Q97_05635 (AVM44221.1, 733 aa), C5Q97_05640 (AVM44222.1, 621 aa), C5Q97_09665 (AVM44951.1, 742 aa), C5Q97_09735 (AVM44963.1, 760 aa), C5Q97_09865 (AVM44987.1, 782 aa), C5Q97_13700 (AVM45696.1, 736 aa), C5Q97_14145 (AVM45781.1, 717 aa), C5Q97_16570 (AVM46229.1, 725 aa), C5Q97_17805 (AVM46460.1, 688 aa), C5Q97_21160 (AVM47091.1, 739 aa)
Not found in this genome: PorD (COG1144), AceE (COG2609), PDC1 (COG3961)
